One subsystem of AGORA2 Bacteroides caccae ERR2221107, a genome-scale metabolic model of Bacteroides caccae ERR2221107, version 2.01: 56 reactions and 33 genes.

reaction | equation | compartment | EC | gene rule | PMID
2,3-Cyclic UMP 3-nucleotidohydrolase | 2,3-cyclic UMP(1-) + H2O -> 3-UMP(2-) + H+ | cytosol | 3.1.4.16 | ERR2221107.contigs.RAST.CDS.3118 | -
2,3-Cyclic CMP 3-nucleotidohydrolase | 2,3-Cyclic CMP + H2O -> 3-cmp + H+ | cytosol | 3.1.4.16 | ERR2221107.contigs.RAST.CDS.3118 | -
2,3-Cyclic AMP 3-nucleotidohydrolase | 2,3-Cyclic AMP + H2O -> 3-AMP(2-) + H+ | cytosol | 3.1.4.16 | ERR2221107.contigs.RAST.CDS.3118 | -
2,3-Cyclic GMP 3-nucleotidohydrolase | 2,3-Cyclic GMP + H2O -> 3-GMP + H+ | cytosol | 3.1.4.16 | ERR2221107.contigs.RAST.CDS.3118 | -
Adenylate Kinase | AMP + ATP <-> 2 ADP | cytosol | 2.7.4.3 | ERR2221107.contigs.RAST.CDS.2306 | -
ADPribose Diphosphatase | ADPribose + H2O -> AMP + 2 H+ + alpha-D-Ribose 5-phosphate | cytosol | 3.6.1.13 | ERR2221107.contigs.RAST.CDS.755 or ERR2221107.contigs.RAST.CDS.1225 | -
Adenylosuccinate Synthase | L-aspartate + GTP + IMP -> N6-(1,2-Dicarboxyethyl)-AMP + GDP + 2 H+ + phosphate | cytosol | 6.3.4.4 | ERR2221107.contigs.RAST.CDS.745 | -
AMP nucleosidase | AMP + H2O -> Adenine + alpha-D-Ribose 5-phosphate | cytosol | 3.2.2.4 | ERR2221107.contigs.RAST.CDS.4047 | -
Purine-Nucleoside Phosphorylase (Adenosine) | Adenosine + phosphate <-> Adenine + alpha-D-Ribose 1-phosphate | cytosol | 2.4.2.1 | ERR2221107.contigs.RAST.CDS.3553 or ERR2221107.contigs.RAST.CDS.424 | -
Purine-Nucleoside Phosphorylase (Xanthosine) | phosphate + xanthosine <-> alpha-D-Ribose 1-phosphate + Xanthine | cytosol | 2.4.2.-, 2.4.2.1 | ERR2221107.contigs.RAST.CDS.3553 or ERR2221107.contigs.RAST.CDS.424 | -
3, 5-Bisphosphate Nucleotidase | H2O + adenosine 3,5-bismonophosphate(4-) -> AMP + phosphate | cytosol | 3.1.3.7, 3.1.3.97 | ERR2221107.contigs.RAST.CDS.3165 | -
ATPcytidine 5-Phosphotransferase | ATP + Cytidine -> ADP + CMP + H+ | cytosol | 2.7.1.213, 2.7.1.48 | ERR2221107.contigs.RAST.CDS.3297 or ERR2221107.contigs.RAST.CDS.1393 | -
cytidine kinase (GTP) | Cytidine + GTP -> CMP + GDP + H+ | cytosol | 2.7.1.213, 2.7.1.48 | ERR2221107.contigs.RAST.CDS.1393 or ERR2221107.contigs.RAST.CDS.3297 | -
Cytidylate Kinase (CMP) | ATP + CMP <-> ADP + CDP | cytosol | 2.7.4.14, 2.7.4.25 | ERR2221107.contigs.RAST.CDS.892 or ERR2221107.contigs.RAST.CDS.852 | -
Nucleoside-Diphosphate Kinase (ATP:CDP) | ATP + CDP <-> ADP + CTP | cytosol | 2.7.4.6 | ERR2221107.contigs.RAST.CDS.4242 | -
ribonucleoside-triphosphate reductase (CTP) | CTP + Reduced thioredoxin -> dCTP + H2O + Oxidized thioredoxin | cytosol | 1.17.4.2 | ERR2221107.contigs.RAST.CDS.589 | -
Nucleoside-Diphosphate Kinase (ATP:dCDP) | ATP + dCDP <-> ADP + dCTP | cytosol | 2.7.4.6 | ERR2221107.contigs.RAST.CDS.4242 | -
Cytidylate Kinase (dCMP) | ATP + dCMP <-> ADP + dCDP | cytosol | 2.7.4.13, 2.7.4.14, 2.7.4.25 | ERR2221107.contigs.RAST.CDS.852 or ERR2221107.contigs.RAST.CDS.892 | -
Deoxyguanylate Kinase (dGMP:ATP) | ATP + dGMP <-> ADP + dGDP | cytosol | 2.7.4.12, 2.7.4.13, 2.7.4.8 | ERR2221107.contigs.RAST.CDS.565 | -
Nucleoside-Diphosphate Kinase (ATP:dGDP) | ATP + dGDP <-> ADP + dGTP | cytosol | 2.7.4.6 | ERR2221107.contigs.RAST.CDS.4242 | -
Nucleoside triphosphate tripolyhydrolase | dGTP + H2O -> Deoxyguanosine + triphosphate(5-) | cytosol | 3.1.5.1 | ERR2221107.contigs.RAST.CDS.2568 or ERR2221107.contigs.RAST.CDS.4434 | -
adenylate kinase (Inorganic triphosphate) | AMP + triphosphate(5-) <-> ADP + Diphosphate | cytosol | 2.7.4.3 | ERR2221107.contigs.RAST.CDS.2306 | -
Deoxyuridine Kinase (ATP:Deoxyuridine) | ATP + Deoxyuridine -> ADP + dUMP + H+ | cytosol | 2.7.1.145, 2.7.1.21 | ERR2221107.contigs.RAST.CDS.1892 | -
Thymidylate Synthase | dUMP + 5,10-Methylenetetrahydrofolate -> 7,8-Dihydrofolate + dTMP | cytosol | 2.1.1.45 | ERR2221107.contigs.RAST.CDS.836 | -
DTMP Kinase | ATP + dTMP -> ADP + dTDP | cytosol | 2.7.4.12, 2.7.4.13, 2.7.4.9 | - | -
Nucleoside-Diphosphate Kinase (ATP:dTDP) | ATP + dTDP <-> ADP + dTTP | cytosol | 2.7.4.6 | ERR2221107.contigs.RAST.CDS.4242 | -
Deoxyuridine Phosphorylase | Deoxyuridine + phosphate <-> 2-Deoxy-D-ribose 1-phosphate + uracil | cytosol | 2.4.2.1, 2.4.2.2, 2.4.2.3, 2.4.2.4 | ERR2221107.contigs.RAST.CDS.424 or ERR2221107.contigs.RAST.CDS.3553 | -
IMP Dehydrogenase | H2O + IMP + NAD+ -> H+ + NADH + Xanthosine 5-phosphate | cytosol | 1.1.1.205 | ERR2221107.contigs.RAST.CDS.4177 | -
GMP Synthase | ATP + L-glutamine + H2O + Xanthosine 5-phosphate -> AMP + L-glutamate + GMP + 2 H+ + Diphosphate | cytosol | 6.3.5.2 | ERR2221107.contigs.RAST.CDS.4509 or ERR2221107.contigs.RAST.CDS.1799 | -
Guanylate Kinase (GMP:ATP) | ATP + GMP <-> ADP + GDP | cytosol | 2.7.4.8 | ERR2221107.contigs.RAST.CDS.565 | -
guanylate kinase (GMPdATP) | dATP + GMP <-> dADP + GDP | cytosol | 2.7.4.8 | ERR2221107.contigs.RAST.CDS.565 | -
Nucleoside-Diphosphate Kinase (ATP:dADP) | ATP + dADP <-> ADP + dATP | cytosol | 2.7.4.6 | ERR2221107.contigs.RAST.CDS.4242 | -
ATP:AMP Phosphotransferase Ec:2.7.4.11 | ATP + dAMP(2-) <-> ADP + dADP | cytosol | 2.7.4.11 | ERR2221107.contigs.RAST.CDS.2306 | -
5-Nucleotidase (GMP) | GMP + H2O -> Guanosine + phosphate | cytosol | 3.1.3.5 | ERR2221107.contigs.RAST.CDS.1419 or ERR2221107.contigs.RAST.CDS.3118 or ERR2221107.contigs.RAST.CDS.1420 | -
Guanosine ribohydrolase | Guanosine + H2O -> Guanine + D-ribose | cytosol | 3.2.2.1 | ERR2221107.contigs.RAST.CDS.304 or ERR2221107.contigs.RAST.CDS.305 or ERR2221107.contigs.RAST.CDS.303 | -
5-Nucleotidase (XMP) | H2O + Xanthosine 5-phosphate -> phosphate + xanthosine | cytosol | 3.1.3.5 | ERR2221107.contigs.RAST.CDS.1419 or ERR2221107.contigs.RAST.CDS.1420 or ERR2221107.contigs.RAST.CDS.3118 | -
Xanthosine hydrolase | H2O + xanthosine -> D-ribose + Xanthine | cytosol | 3.2.2.8 | ERR2221107.contigs.RAST.CDS.303 or ERR2221107.contigs.RAST.CDS.305 or ERR2221107.contigs.RAST.CDS.304 | -
Inosine hydrolase | H2O + Inosine -> Hypoxanthine + D-ribose | cytosol | 3.2.2.8 | ERR2221107.contigs.RAST.CDS.303 or ERR2221107.contigs.RAST.CDS.304 or ERR2221107.contigs.RAST.CDS.305 | -
Nucleoside-Diphosphate Kinase (ATP:GDP) | ATP + GDP <-> ADP + GTP | cytosol | 2.7.4.6 | ERR2221107.contigs.RAST.CDS.4242 | -
Nucleoside-Diphosphate Kinase (ATP:UDP) | ATP + UDP <-> ADP + UTP | cytosol | 2.7.4.6 | ERR2221107.contigs.RAST.CDS.4242 | -
CTP Synthase (NH3) | ATP + Ammonium + UTP -> ADP + CTP + 2 H+ + phosphate | cytosol | 6.3.4.2 | ERR2221107.contigs.RAST.CDS.1211 | -
UTPcytidine 5-phosphotransferase | Cytidine + UTP -> CMP + H+ + UDP | cytosol | 2.7.1.48 | ERR2221107.contigs.RAST.CDS.1393 or ERR2221107.contigs.RAST.CDS.3297 | -
ribonucleoside-triphosphate reductase (UTP) | Reduced thioredoxin + UTP -> dUTP + H2O + Oxidized thioredoxin | cytosol | 1.17.4.2 | ERR2221107.contigs.RAST.CDS.589 | -
Nucleoside-Diphosphate Kinase (ATP:dUDP) | ATP + dUDP <-> ADP + dUTP | cytosol | 2.7.4.6 | ERR2221107.contigs.RAST.CDS.4242 | -
5-Nucleotidase (dAMP) | dAMP(2-) + H2O -> 2-deoxyadenosine + phosphate | cytosol | 3.1.3.5, 3.1.3.89 | ERR2221107.contigs.RAST.CDS.1419 or ERR2221107.contigs.RAST.CDS.3118 or ERR2221107.contigs.RAST.CDS.1420 | -
5-Nucleotidase (AMP) | AMP + H2O -> Adenosine + phosphate | cytosol | 3.1.3.5 | ERR2221107.contigs.RAST.CDS.1419 or ERR2221107.contigs.RAST.CDS.1420 or ERR2221107.contigs.RAST.CDS.3118 | -
5-Nucleotidase (dGMP) | dGMP + H2O -> Deoxyguanosine + phosphate | cytosol | 3.1.3.5, 3.1.3.89 | ERR2221107.contigs.RAST.CDS.1420 or ERR2221107.contigs.RAST.CDS.3118 or ERR2221107.contigs.RAST.CDS.1419 | -
guanosine-3,5-bis(diphosphate) 3-diphosphatase | H2O + Guanosine 3,5-bis(diphosphate) -> GDP + Diphosphate | cytosol | 3.1.7.2 | ERR2221107.contigs.RAST.CDS.4321 | -
ribonucleoside-triphosphate reductase (ATP) | ATP + Reduced thioredoxin -> dATP + H2O + Oxidized thioredoxin | cytosol | 1.17.4.2 | ERR2221107.contigs.RAST.CDS.589 | -
ribonucleoside-triphosphate reductase (GTP) | GTP + Reduced thioredoxin -> dGTP + H2O + Oxidized thioredoxin | cytosol | 1.17.4.2 | ERR2221107.contigs.RAST.CDS.589 | -
Sulfate Adenylyltransferase | ATP + H+ + sulfate -> 5-adenylyl sulfate(2-) + Diphosphate | cytosol | 2.7.7.4 | ERR2221107.contigs.RAST.CDS.3162 or ERR2221107.contigs.RAST.CDS.3161 | -
Adenylyl-Sulfate Kinase | 5-adenylyl sulfate(2-) + ATP -> ADP + H+ + Phosphoadenosine phosphosulfate | cytosol | 2.7.1.25 | ERR2221107.contigs.RAST.CDS.3163 | -
Thymidine Kinase (ATP:Thymidine) | ATP + Thymidine -> ADP + dTMP + H+ | cytosol | 2.7.1.145, 2.7.1.21 | ERR2221107.contigs.RAST.CDS.1892 | -
uridylate kinase (UMP) | ATP + UMP -> ADP + UDP | cytosol | 2.7.4.22 | - | -
ITPcytidine 5-phosphotransferase | Cytidine + ITP(3-) -> CMP + H+ + IDP(3-) | cytosol | 2.7.4.14 | ERR2221107.contigs.RAST.CDS.852 or ERR2221107.contigs.RAST.CDS.892 | -
Nucleoside-Diphosphate Kinase (ATP:IDP) | ATP + IDP(3-) <-> ADP + ITP(3-) | cytosol | 2.7.4.6 | ERR2221107.contigs.RAST.CDS.4242 | -

Subsystem: Nucleotide interconversion